# Protein homeostasis > proteolysis > serine-type peptidase activities > S8-class protease (subtilisin) families > protease (SBT6.2)

Organism: Physcomitrium patens
Source: MapMan bin assignment (PLAZA 5.0)

Genes assigned to this bin (2):
- LOC112278876 (tripeptidyl-peptidase 2)
- LOC112284251 (tripeptidyl-peptidase 2)

Identifier: 19.4.2.1.7
Parent bin: Protein homeostasis > proteolysis > serine-type peptidase activities > S8-class protease (subtilisin) families
